Organism: Solanum tuberosum
Source: MapMan bin assignment (PLAZA 5.0)

Genes assigned to this bin (1):
- LOC102591157 (probable cytosolic oligopeptidase A)

MapMan bin: Protein homeostasis > proteolysis > metallopeptidase activities > M3-class metalloprotease
Identifier: 19.4.5.1
Parent bin: Protein homeostasis > proteolysis > metallopeptidase activities
